Organism: Tricholaema leucomelas. Proteins placed by automatic annotation (unreviewed entries).

Sub-pathway: isocitrate from oxaloacetate
Step 1 of 2: citrate synthase (unknown stereospecificity) (EC 2.3.3.16); citrate (Si)-synthase (EC 2.3.3.1). Genes: Cs (TRILEU_R04009, A0A852J5Y2)
  oxaloacetate + acetyl-CoA + H2O = citrate + CoA + H(+) [RHEA:16845]
Step 2 of 2: aconitate hydratase (EC 4.2.1.3). Genes: Aco2 (TRILEU_R11191, A0A852IU97)
  citrate = D-threo-isocitrate [RHEA:10336]

Sub-pathway: succinate from succinyl-CoA (ligase route)
Step 1 of 1: succinate--CoA ligase (ADP-forming) (EC 6.2.1.5). Genes: Sucla2 (TRILEU_R03652, A0A852IF42)
  succinate + ATP + CoA = succinyl-CoA + ADP + phosphate [RHEA:17661]
Step 1 of 1: succinate--CoA ligase (GDP-forming) (EC 6.2.1.4). Genes: Suclg2 (TRILEU_R05840, A0A852J9C1)
  GTP + succinate + CoA = succinyl-CoA + GDP + phosphate [RHEA:22120]

Sub-pathway: fumarate from succinate (eukaryal route)
Step 1 of 1: succinate dehydrogenase (EC 1.3.5.1). Genes: Sdhb (TRILEU_R14032, A0A852IHU0)
  a quinone + succinate = fumarate + a quinol [RHEA:40523]

Sub-pathway: (S)-malate from fumarate
Step 1 of 1: fumarate hydratase (EC 4.2.1.2). Genes: Fh (TRILEU_R08021, A0A852J473)
  (S)-malate = fumarate + H2O [RHEA:12460]

Pathway: tricarboxylic acid cycle (carbohydrate metabolism) in Tricholaema leucomelas.
